Cytoskeleton organisation > microtubular network > Kinesin microtubule-based motor protein activities > motor protein (Kinesin-7)
Chenopodium quinoa, MapMan bin assignment (MapMan store resource 546)

Identifier: 20.1.3.6
Parent bin: Cytoskeleton organisation > microtubular network > Kinesin microtubule-based motor protein activities

Genes assigned to this bin (16):
aur62007655-ra, aur62010389-ra, aur62014424-ra, aur62015327-ra, aur62016829-ra, aur62019160-ra, aur62025320-ra, aur62028320-ra, aur62030350-ra, aur62034573-ra, aur62034678-ra, aur62035009-ra, aur62037459-ra, aur62040394-ra, aur62040836-ra, aur62043234-ra
